Organism: Lactuca sativa
Source: MapMan bin assignment (PLAZA 5.0)

Subgroup 1 (4):
Lsat_1_v5_gn_4_41580, Lsat_1_v5_gn_4_41620, Lsat_1_v5_gn_4_81261, Lsat_1_v5_gn_9_19301

MapMan bin: Lipid metabolism > lipid degradation > phospholipase activities > phospholipase C activities
Identifier: 5.7.2.3
Parent bin: Lipid metabolism > lipid degradation > phospholipase activities
Child terms with annotated genes: Lipid metabolism > lipid degradation > phospholipase activities > phospholipase C activities > phospholipase C (nPLC) (4)
